A KEGG organism pathway
Organism: Oceaniferula spumae (Prokaryotes > Bacteria > Verrucomicrobiota > Oceaniferula)
Genes are placed on KEGG's reference pathway by orthology. The organism may not use every step.

Reactions:
- epsilon-Caprolactone => 6-Hydroxyhexanoic acid. epsilon-Caprolactone + H2O <=> 6-Hydroxyhexanoic acid (R03751, EC 3.1.1.17). Catalysed by gluconolactonase: NT6N_22850.
- 5-Carboxy-2-pentenoyl-CoA => (3S)-3-Hydroxyadipyl-CoA. 5-Carboxy-2-pentenoyl-CoA + H2O <=> (3S)-3-Hydroxyadipyl-CoA (R06942, EC 4.2.1.17). Catalysed by 3-hydroxyacyl-CoA dehydrogenase / enoyl-CoA hydratase / 3-hydroxybutyryl-CoA epimerase: fadJ (NT6N_06810).
- (3S)-3-Hydroxyadipyl-CoA => 3-Oxoadipyl-CoA. (3S)-3-Hydroxyadipyl-CoA + NAD+ <=> 3-Oxoadipyl-CoA + NADH + H+ (R06941, EC 1.1.1.35). Catalysed by 3-hydroxyacyl-CoA dehydrogenase / enoyl-CoA hydratase / 3-hydroxybutyryl-CoA epimerase: fadJ.
- Cyclohexane => Cyclohexanol. Cyclohexane + Oxygen + NADH + H+ <=> Cyclohexanol + NAD+ + H2O (R06945, EC 1.14.15.3). Catalysed by alkane 1-monooxygenase: NT6N_26170.

The pathway described above: Caprolactam degradation - Oceaniferula spumae
KEGG pathway osu00930
Class: Metabolism > Xenobiotics biodegradation and metabolism
